L-lysine biosynthesis via AAA pathway in Aeropyrum camini SY1 = JCM 12091

Class: Amino-acid biosynthesis. Proteins placed by automatic annotation (unreviewed entries).

Sub-pathway: L-lysine from L-alpha-aminoadipate (Thermus route)
Step 2 of 5: [amino-group carrier protein]-L-2-aminoadipate 6-kinase (EC 2.7.2.17); [amino-group carrier protein]-L-glutamate 6-kinase (EC 2.7.2.19). Genes: lysZ (ACAM_0920, U3TGD2)
  [amino-group carrier protein]-C-terminal-N-(1,4-dicarboxybutan-1-yl)-L-glutamine + ATP = [amino-group carrier protein]-C-terminal-N-(1-carboxy-5-phosphooxy-5-oxopentan-1-yl)-L-glutamine + ADP [RHEA:41944]
  [amino-group carrier protein]-C-terminal-gamma-(L-glutamyl)-L-glutamate + ATP = [amino-group carrier protein]-C-terminal-gamma-(5-phospho-L-glutamyl)-L-glutamate + ADP [RHEA:52632]
Step 4 of 5: [amino group carrier protein]-gamma-(L-lysyl)-L-glutamate aminotransferase (EC 2.6.1.118); [amino-group carrier protein]-gamma-(L-ornithyl)-L-glutamate aminotransferase (EC 2.6.1.124). Genes: lysJ (ACAM_0924, U3TEK3)
  [amino-group carrier protein]-C-terminal-gamma-(L-lysyl)-L-glutamate + 2-oxoglutarate = [amino-group carrier protein]-C-terminal-N-(1-carboxy-5-oxopentan-1-yl)-L-glutamine + L-glutamate [RHEA:41952]
  [amino-group carrier protein]-C-terminal-gamma-(L-ornithyl)-L-glutamate + 2-oxoglutarate = [amino-group carrier protein]-C-terminal-gamma-(L-glutamyl-5-semialdehyde)-L-glutamate + L-glutamate [RHEA:52672]
Step 5 of 5: [amino group carrier protein]-lysine hydrolase (EC 3.5.1.130); [amino group carrier protein]-ornithine hydrolase (EC 3.5.1.132). Genes: lysK (ACAM_0925, U3TGD7)
  [amino-group carrier protein]-C-terminal-gamma-(L-lysyl)-L-glutamate + H2O = [amino-group carrier protein]-C-terminal-L-glutamate + L-lysine [RHEA:48684]
  [amino-group carrier protein]-C-terminal-gamma-(L-ornithyl)-L-glutamate + H2O = [amino-group carrier protein]-C-terminal-L-glutamate + L-ornithine [RHEA:52676]
